Pathway: Integrin signaling - Entamoeba invadens
KEGG pathway eiv04518
Organism: Entamoeba invadens (Eukaryotes > Protists > Amoebozoa > Entamoeba)
Projected from a reference pathway through KEGG orthologs, so not all of it need apply to this organism.

Interactions and regulation (reference wiring, genes placed by orthology)
- EIN_429090 [TLN] activates EIN_043190 [ACTB_G1] group (EIN_043190 [ACTB_G1], EIN_054230 [ACTB_G1], EIN_117310 [ACTB_G1], EIN_145800 [ACTB_G1], EIN_145870 [ACTB_G1], EIN_309200 [ACTB_G1], EIN_309760 [ACTB_G1], EIN_369650 [ACTB_G1], EIN_370100 [ACTB_G1], EIN_371380 [ACTB_G1], EIN_372340 [ACTB_G1], EIN_375750 [ACTB_G1], EIN_375820 [ACTB_G1], EIN_376830 [ACTB_G1], EIN_377220 [ACTB_G1], EIN_504880 [ACTB_G1]).
- EIN_403890 [PXN] activates EIN_043190 [ACTB_G1] group.
- EIN_045230 [RAC1] group (EIN_045230 [RAC1], EIN_084760 [RAC1], EIN_085990 [RAC1], EIN_096340 [RAC1], EIN_118060 [RAC1], EIN_119580 [RAC1], EIN_124150 [RAC1], EIN_143890 [RAC1], EIN_146110 [RAC1], EIN_155700 [RAC1], EIN_192840 [RAC1], EIN_199690 [RAC1], EIN_239490 [RAC1], EIN_240350 [RAC1], EIN_273460 [RAC1], EIN_275820 [RAC1], EIN_282590 [RAC1], EIN_287150 [RAC1], EIN_310030 [RAC1], EIN_329750 [RAC1], EIN_404930 [RAC1], EIN_412190 [RAC1], EIN_424950 [RAC1], EIN_442630 [RAC1], EIN_482130 [RAC1], EIN_485970 [RAC1], EIN_498610 [RAC1], EIN_510720 [RAC1], EIN_042660 [RAC2], EIN_089020 [RAC2]) indirectly activates EIN_043190 [ACTB_G1] group.
- EIN_082310 [PIK3CA_B_D] group (EIN_082310 [PIK3CA_B_D], EIN_133870 [PIK3CA_B_D], EIN_151380 [PIK3CA_B_D], EIN_229690 [PIK3CA_B_D], EIN_249470 [PIK3CA_B_D]) indirectly activates EIN_034610 [AKT] group (EIN_034610 [AKT], EIN_095820 [AKT], EIN_185860 [AKT], EIN_229750 [AKT], EIN_371170 [AKT], EIN_371920 [AKT]).
- EIN_034610 [AKT] group activates EIN_080590 [MTOR] by phosphorylation.

Genes
- EIN_429090: talin, putative [K06271]
- EIN_403890: transforming growth factor beta-1-induced transcript 1 protein, putative [K05760]
- EIN_043190: actin, putative [K05692]
- EIN_054230: actin, putative [K05692]
- EIN_117310: actin, putative [K05692]
- EIN_145800: actin, putative [K05692]
- EIN_145870: actin, putative [K05692]
- EIN_309200: actin, putative [K05692]
- EIN_309760: actin, putative [K05692]
- EIN_369650: actin, putative [K05692]
- EIN_370100: actin, putative [K05692]
- EIN_371380: actin, putative [K05692]
- EIN_372340: actin, putative [K05692]
- EIN_375750: actin, putative [K05692]
- EIN_375820: actin, putative [K05692]
- EIN_376830: actin, putative [K05692]
- EIN_377220: actin, putative [K05692]
- EIN_504880: actin, putative [K05692]
- EIN_045230: Rho GTPase, putative [K04392]
- EIN_084760: RAC GTPase, putative [K04392]
- EIN_085990: RAC GTPase, putative [K04392]
- EIN_096340: hypothetical protein [K04392]
- EIN_118060: hypothetical protein [K04392]
- EIN_119580: RAC GTPase, putative [K04392]
- EIN_124150: RAC GTPase, putative [K04392]
- EIN_143890: Rho GTPase, putative [K04392]
- EIN_146110: hypothetical protein [K04392]
- EIN_155700: Rho GTPase, putative [K04392]
- EIN_192840: RAC GTPase, putative [K04392]
- EIN_199690: rho family gtpase [K04392]
- EIN_239490: Rho GTPase, putative [K04392]
- EIN_240350: Rho GTPase, putative [K04392]
- EIN_273460: hypothetical protein [K04392]
- EIN_275820: Rho GTPase, putative [K04392]
- EIN_282590: Rho GTPase, putative [K04392]
- EIN_287150: Rho GTPase, putative [K04392]
- EIN_310030: Rho GTPase, putative [K04392]
- EIN_329750: Rho GTPase, putative [K04392]
- EIN_404930: RAC GTPase, putative [K04392]
- EIN_412190: Rho GTPase, putative [K04392]
- EIN_424950: RAC GTPase, putative [K04392]
- EIN_442630: RAC GTPase, putative [K04392]
- EIN_482130: Rho GTPase, putative [K04392]
- EIN_485970: RAC GTPase, putative [K04392]
- EIN_498610: Ras family protein [K04392]
- EIN_510720: Rho GTPase, putative [K04392]
- EIN_042660: Rho GTPase, putative [K07860]
- EIN_089020: hypothetical protein [K07860]
- EIN_057090: hypothetical protein [K03083; EC 2.7.11.26]
- EIN_034610: hypothetical protein [K04456; EC 2.7.11.1]
- EIN_095820: hypothetical protein [K04456; EC 2.7.11.1]
- EIN_185860: hypothetical protein [K04456; EC 2.7.11.1]
- EIN_229750: hypothetical protein [K04456; EC 2.7.11.1]
- EIN_371170: hypothetical protein [K04456; EC 2.7.11.1]
- EIN_371920: hypothetical protein [K04456; EC 2.7.11.1]
- EIN_080590: FKBP12-rapamycin complex-associated protein, putative [K07203; EC 2.7.11.1]
- EIN_082310: phosphatidylinositol-4,5-bisphosphate 3-kinase catalytic subunit beta isoform, putative [K00922; EC 2.7.1.153]
- EIN_133870: phosphatidylinositol 3-kinase, putative [K00922; EC 2.7.1.153]
- EIN_151380: phosphatidylinositol 3-kinase, putative [K00922; EC 2.7.1.153]
- EIN_229690: phosphatidylinositol-4,5-bisphosphate 3-kinase catalytic subunit delta isoform, putative [K00922; EC 2.7.1.153]
- EIN_249470: phosphatidylinositol-4,5-bisphosphate 3-kinase catalytic subunit delta isoform, putative [K00922; EC 2.7.1.153]
